RNA biosynthesis > RNA polymerase II-dependent transcription > transcription co-activation > TFIId complex > component TAF2
Cardamine hirsuta, MapMan bin assignment (PLAZA 5.0)

Identifier: 15.3.4.2.3
Parent bin: RNA biosynthesis > RNA polymerase II-dependent transcription > transcription co-activation > TFIId complex

Genes assigned to this bin (1):
- CARHR067070
